# Cellular respiration > oxidative phosphorylation > NADH dehydrogenase complex

Organism: Cenchrus purpureus
Source: MapMan bin assignment (PLAZA 5.0)

Cellular respiration > oxidative phosphorylation > NADH dehydrogenase complex > module N (electron input) (8):
- GWHGAORA003516
- GWHGAORA006086
- GWHGAORA018514
- GWHGAORA019382
- GWHGAORA038486
- GWHGAORA049784
- GWHGAORA051213
- GWHGAORA051235

Cellular respiration > oxidative phosphorylation > NADH dehydrogenase complex > module Q (electron output) (9):
GWHGAORA003683, GWHGAORA019794, GWHGAORA019805, GWHGAORA023301, GWHGAORA031815, GWHGAORA042020, GWHGAORA044638, GWHGAORA050755, GWHGAORA050770

Cellular respiration > oxidative phosphorylation > NADH dehydrogenase complex > module P (proton translocation) (1):
- GWHGAORA019607

Cellular respiration > oxidative phosphorylation > NADH dehydrogenase complex > non-core modules (62):
GWHGAORA002115, GWHGAORA002218, GWHGAORA003345, GWHGAORA003726, GWHGAORA003744, GWHGAORA006101, GWHGAORA006123, GWHGAORA006455, GWHGAORA007038, GWHGAORA007065, GWHGAORA007246, GWHGAORA008758, GWHGAORA011936, GWHGAORA012334, GWHGAORA013022, GWHGAORA013045, GWHGAORA018531, GWHGAORA019201, GWHGAORA019237, GWHGAORA023780, GWHGAORA023784, GWHGAORA026093, GWHGAORA026536, GWHGAORA026580, GWHGAORA027211,
GWHGAORA027322, GWHGAORA028260, GWHGAORA028444, GWHGAORA028507, GWHGAORA028781, GWHGAORA028846, GWHGAORA031495, GWHGAORA031584, GWHGAORA032734, GWHGAORA032975, GWHGAORA035921, GWHGAORA036883, GWHGAORA037284, GWHGAORA038306, GWHGAORA038361, GWHGAORA038705, GWHGAORA042024, GWHGAORA044902, GWHGAORA047533, GWHGAORA048081, GWHGAORA049384, GWHGAORA049753, GWHGAORA051398, GWHGAORA052099, GWHGAORA052648,
GWHGAORA052674, GWHGAORA052879, GWHGAORA052883, GWHGAORA054278, GWHGAORA055638, GWHGAORA057712, GWHGAORA057788, GWHGAORA057877, GWHGAORA059207, GWHGAORA059210, GWHGAORA060114, GWHGAORA064562

Cellular respiration > oxidative phosphorylation > NADH dehydrogenase complex > assembly (1):
- GWHGAORA054331

Identifier: 2.4.1
Parent bin: Cellular respiration > oxidative phosphorylation
Child terms with annotated genes: Cellular respiration > oxidative phosphorylation > NADH dehydrogenase complex > module N (electron input) (8); Cellular respiration > oxidative phosphorylation > NADH dehydrogenase complex > module Q (electron output) (9); Cellular respiration > oxidative phosphorylation > NADH dehydrogenase complex > module P (proton translocation) (1); Cellular respiration > oxidative phosphorylation > NADH dehydrogenase complex > non-core modules (62); Cellular respiration > oxidative phosphorylation > NADH dehydrogenase complex > assembly (1)
